Organism: Phaeovibrio sulfidiphilus. Proteins placed by automatic annotation (unreviewed entries).

Member: L-erythrulose-1-phosphate isomerase (EC 5.3.1.33). Genes: tpiA (IHV25_03120, A0A8J6YL95)
  L-erythrulose 1-phosphate = D-erythrulose 4-phosphate [RHEA:49588]

Pathway: erythritol degradation (carbohydrate metabolism) in Phaeovibrio sulfidiphilus.
